One subsystem of fwgem Scytosiphon promiscuus MALE, a genome-scale metabolic model of Scytosiphon promiscuus: 5 reactions and 30 genes.

1. aldehyde dehydrogenase [NAD(P)+]
   an aldehyde + NADP+ + H2O → a carboxylate + NADPH + 2 H+  (cytosol)
   Genes: S_promiscuus_M_contig10_905_1

2. CoA-independent aldehyde dehydrogenase
   an aldehyde + NAD+ + H2O → a carboxylate + NADH + 2 H+  (cytosol)
   Genes: (S_promiscuus_M_contig52_15293_1) or (S_promiscuus_M_contig16_3464_1) or (S_promiscuus_M_contig40_12833_1) or (S_promiscuus_M_contig45_13699_1) or (S_promiscuus_M_contig42_13169_1) or (S_promiscuus_M_contig10_905_1) or (S_promiscuus_M_contig45_13699_1 and S_promiscuus_M_contig16_3464_1)

3. ATP:NAD+ 2'-phosphotransferase
   NAD+ + ATP → H+ + NADP+ + ADP  (cytosol)
   Genes: (S_promiscuus_M_contig37_11337_1) or (S_promiscuus_M_contig28_8149_1) or (S_promiscuus_M_contig5_14814_1) or (S_promiscuus_M_contig29_8450_1)

4. NADH kinase
   NADH + ATP → H+ + NADPH + ADP  (cytosol)
   Genes: S_promiscuus_M_contig29_8450_1

5. NADH dehydrogenase (ubiquinone)
   a ubiquinone + NADH + H+ → a ubiquinol + NAD+  (cytosol)
   Genes: (S_promiscuus_M_contig48_14000_1) or (S_promiscuus_M_contig31_10099_1) or (S_promiscuus_M_contig18_4303_1) or (S_promiscuus_M_contig36_11118_1) or (S_promiscuus_M_contig8_18233_1) or (S_promiscuus_M_contig23_6824_1) or (S_promiscuus_M_contig8_17840_1) or (S_promiscuus_M_contig9_19069_1) or (S_promiscuus_M_contig19_4369_1) or (S_promiscuus_M_contig49_14249_1) or (S_promiscuus_M_contig32_10260_1) or (S_promiscuus_M_contig36_11062_1) or (S_promiscuus_M_contig29_8497_1) or (S_promiscuus_M_contig26_7535_1) or (S_promiscuus_M_contig98_19203_1) or (S_promiscuus_M_contig98_19196_1) or (S_promiscuus_M_contig98_19202_1) or (S_promiscuus_M_contig98_19200_1) or (S_promiscuus_M_contig5_14298_1) or (S_promiscuus_M_contig62_16769_1)

Genes: S_promiscuus_M_contig10_905_1, S_promiscuus_M_contig52_15293_1, S_promiscuus_M_contig16_3464_1, S_promiscuus_M_contig40_12833_1, S_promiscuus_M_contig45_13699_1, S_promiscuus_M_contig42_13169_1, S_promiscuus_M_contig37_11337_1, S_promiscuus_M_contig28_8149_1, S_promiscuus_M_contig5_14814_1, S_promiscuus_M_contig29_8450_1, S_promiscuus_M_contig48_14000_1, S_promiscuus_M_contig31_10099_1, S_promiscuus_M_contig18_4303_1, S_promiscuus_M_contig36_11118_1, S_promiscuus_M_contig8_18233_1, S_promiscuus_M_contig23_6824_1, S_promiscuus_M_contig8_17840_1, S_promiscuus_M_contig9_19069_1, S_promiscuus_M_contig19_4369_1, S_promiscuus_M_contig49_14249_1, S_promiscuus_M_contig32_10260_1, S_promiscuus_M_contig36_11062_1, S_promiscuus_M_contig29_8497_1, S_promiscuus_M_contig26_7535_1, S_promiscuus_M_contig98_19203_1, S_promiscuus_M_contig98_19196_1, S_promiscuus_M_contig98_19202_1, S_promiscuus_M_contig98_19200_1, S_promiscuus_M_contig5_14298_1, S_promiscuus_M_contig62_16769_1

Subsystem: mitochondrial NADPH production (yeast)